One subsystem of EMBL GEMs Corynebacterium simulans PES1, a genome-scale metabolic model of Corynebacterium simulans PES1: 20 reactions and 19 genes.
The model file names no subsystems; reactions are grouped by the subsystem or pathway that their identifiers have in BiGG, VMH, KEGG or MetaCyc, so a group may be only a fragment of its pathway.

1. 3-deoxy-D-arabino-heptulosonate 7-phosphate synthetase, EC 2.5.1.54
   D-Erythrose 4-phosphate + H2O + Phosphoenolpyruvate -> 2-Dehydro-3-deoxy-D-arabino-heptonate 7-phosphate + Phosphate  (cytosol)
   Genes: AWU68_RS10930

2. 3-dehydroquinate synthase, EC 4.2.3.4
   2-Dehydro-3-deoxy-D-arabino-heptonate 7-phosphate -> 3-Dehydroquinate + Phosphate  (cytosol)
   Genes: WP_062038877.1

3. 3-dehydroquinate dehydratase, irreversible, EC 4.2.1.10
   3-Dehydroquinate -> 3-Dehydroshikimate + H2O  (cytosol)
   Genes: WP_062038880.1

4. Shikimate dehydrogenase, EC 1.1.1.282
   3-Dehydroshikimate + H+ + NADPH <-> NADP+ + Shikimate  (cytosol)
   Genes: WP_062038866.1

5. Shikimate kinase, EC 2.7.1.71
   ATP + Shikimate -> ADP + H+ + Shikimate 5-phosphate  (cytosol)
   Genes: WP_062038875.1

6. 3-phosphoshikimate 1-carboxyvinyltransferase, EC 2.5.1.19
   Phosphoenolpyruvate + Shikimate 5-phosphate <-> 5-O-(1-Carboxyvinyl)-3-phosphoshikimate + Phosphate  (cytosol)
   Genes: WP_062035667.1

7. Chorismate synthase, EC 4.2.3.5
   5-O-(1-Carboxyvinyl)-3-phosphoshikimate -> Chorismate + Phosphate  (cytosol)
   Genes: WP_062038872.1

8. Anthranilate synthase, EC 4.1.3.27
   Chorismate + L-Glutamine -> Anthranilate + L-Glutamate + H+ + Pyruvate  (cytosol)
   Genes: (WP_062036557.1 and WP_062036561.1) or (WP_062036559.1 and WP_062036561.1)

9. Anthranilate phosphoribosyltransferase, EC 2.4.2.18
   Anthranilate + 5-Phospho-alpha-D-ribose 1-diphosphate -> Diphosphate + N-(5-Phospho-D-ribosyl)anthranilate  (cytosol)
   Genes: WP_062036557.1 or WP_062036559.1

10. Phosphoribosylanthranilate isomerase (irreversible), EC 5.3.1.24
   N-(5-Phospho-D-ribosyl)anthranilate -> 1-(2-Carboxyphenylamino)-1-deoxy-D-ribulose 5-phosphate  (cytosol)
   Genes: WP_062036555.1 or WP_062038317.1

11. Indole-3-glycerol-phosphate synthase, EC 4.1.1.48
   1-(2-Carboxyphenylamino)-1-deoxy-D-ribulose 5-phosphate + H+ -> C'-(3-Indolyl)-glycerol 3-phosphate + CO2 + H2O  (cytosol)
   Genes: WP_062036555.1 or WP_062038330.1

12. Tryptophan synthase (indoleglycerol phosphate), EC 4.2.1.20
   C'-(3-Indolyl)-glycerol 3-phosphate + L-Serine -> Glyceraldehyde 3-phosphate + H2O + L-Tryptophan  (cytosol)
   Genes: WP_062036551.1 and WP_062036553.1

13. Tryptophan synthase (indoleglycerol phosphate), EC 4.2.1.20
   C'-(3-Indolyl)-glycerol 3-phosphate -> Glyceraldehyde 3-phosphate + Indole  (cytosol)
   Genes: WP_062036551.1 and WP_062036553.1

14. Tryptophan synthase (indole), EC 4.2.1.20
   Indole + L-Serine -> H2O + L-Tryptophan  (cytosol)
   Genes: WP_062036551.1 and WP_062036553.1

15. Phenylalanine transaminase, EC 2.6.1.9
   2-Oxoglutarate + L-Phenylalanine <-> L-Glutamate + Phenylpyruvate  (cytosol)
   Genes: WP_062035463.1

16. Tyrosine transaminase, EC 2.6.1.1, 2.6.1.5, 2.6.1.57
   2-Oxoglutarate + L-Tyrosine <-> 3-(4-Hydroxyphenyl)pyruvate + L-Glutamate  (cytosol)
   Genes: WP_062035463.1

17. Chorismate mutase, EC 5.4.99.5
   Chorismate -> Prephenate  (cytosol)

18. Prephenate dehydrogenase, EC 1.3.1.12
   NAD+ + Prephenate -> 3-(4-Hydroxyphenyl)pyruvate + CO2 + NADH  (cytosol)
   Genes: WP_062036240.1

19. Prephenate dehydratase, EC 4.2.1.91
   H+ + Prephenate -> CO2 + H2O + Phenylpyruvate  (cytosol)
   Genes: WP_062036776.1

20. Indole 3 pyruvate decarboxylase, EC 4.1.1.74
   H+ + Indolepyruvate <-> CO2 + Indole 3 acetaldehyde  (cytosol)
   Genes: WP_062036256.1

Subsystem: Tyrosine, Tryptophan, and Phenylalanine Metabolism